Biosynthesis of various plant secondary metabolites - Methanosarcina sp. WH1
KEGG pathway mef00999
Organism: Methanosarcina sp. WH1 (Prokaryotes > Archaea > Methanobacteriota > Methanosarcina)
The steps and any description are KEGG's general ones. This genome's genes are matched to them by orthology.
Class: Metabolism > Biosynthesis of other secondary metabolites

Reactions:
* L-Methionine => S-Adenosyl-L-methionine. Orthophosphate + Diphosphate + S-Adenosyl-L-methionine <=> ATP + L-Methionine + H2O (R00177, EC 2.5.1.6). Catalysed by S-adenosylmethionine synthetase: MSWH1_0152, MSWH1_2321.
* 3-Dehydroshikimate => 3,5-Dehydroshikimate. 3-Dehydroshikimate + NADP+ <=> 3,5-Dehydroshikimate + NADPH + H+ (R12885, EC 1.1.1.25). Catalysed by shikimate dehydrogenase: MSWH1_0050.

Compounds on the reference map, across all species:
S-Adenosyl-L-methionine; Acetyl-CoA; Oxaloacetate; L-Aspartate; L-Methionine; Phosphoenolpyruvate; L-Tryptophan; L-Phenylalanine; L-Tyrosine; Malonyl-CoA; Anthranilate; Agmatine; p-Coumaroyl-CoA; Chorismate; Prephenate; Caffeoyl-CoA; Geranylgeranyl diphosphate; Feruloyl-CoA; trans-Cinnamate; trans,trans-Farnesyl diphosphate; Indole; Shikimate; Coniferyl alcohol; Squalene; Bergaptol; Xanthotoxol; (S)-2,3-Epoxysqualene; 1-O-Galloyl-beta-D-glucose; 3-(2-Hydroxyphenyl)propanoate; Gallate; Scopolin; Bergapten; Scopoletin; trans-2-Hydroxycinnamate; Xanthotoxin; Isopimpinellin; Dihydrocoumarin; 3-Dehydroshikimate; 5-Hydroxyxanthotoxin; Indoleglycerol phosphate; p-Coumaroylagmatine; Pentagalloylglucose; DIMBOA-glucoside; trans-beta-D-Glucosyl-2-hydroxycinnamate; Nicotianamine; (+)-Pinoresinol; cis-2-Hydroxycinnamate; cis-beta-D-Glucosyl-2-hydroxycinnamate; Coumarin; Zeaxanthin; Dronabinol; Cannabidiol; Gramine; Hordatine A; Hordatine B; Crocetin; Crocin; beta-Amyrin; Echinocystic acid; Ginsenoside Rg1; Quillaic acid; Angelicin; Esculetin; Fraxetin; Marmesin; Psoralen; Scoparone; Umbelliferone; Deoxypodophyllotoxin; Dihydroanhydropodorhizol; Lariciresinol; Matairesinol; Cannabidiolic acid; Podophyllotoxin; 3-Hydroxyindolin-2-one; Indolin-2-one; 2'-Deoxymugineic acid; 3''-Deamino-3''-oxonicotianamine; Mugineic acid; 3-Epihydroxymugineic acid; 3-Epihydroxy-2'-deoxymugineic acid; HBOA; DIBOA; DIBOA-glucoside; Picrocrocin; Safranal; Oleanolic acid; trans-Crocetin (beta-D-glucosyl) (beta-D-gentibiosyl) ester; TRIBOA-glucoside; Isoscopoletin; Osthenol; Demethylsuberosin; Secoisolariciresinol; Feruloylagmatine; (+)-Columbianetin; Crocetin dialdehyde; (3S)-3-Hydroxycyclocitral; Dammarenediol-II; beta-D-Glucosyl crocetin; Bis(beta-D-glucosyl) crocetin; beta-D-Gentiobiosyl crocetin; Cannabigerolate; 3,5,7-Trioxododecanoyl-CoA; 2,4-Dihydroxy-6-pentylbenzoate; (-)-Lariciresinol; (-)-Pinoresinol; (+)-Secoisolariciresinol; Ginsenoside Rb1; Protopanaxadiol; Protopanaxatriol; Ginsenoside Rd; Ginsenoside Rg3; Ginsenoside F2; Ginsenoside F1; beta-Citraurin; Bursehernin; (-)-5'-Demethylyatein; Pluviatolide; 6-Hydroxyferuloyl-CoA; 3-(Aminomethyl)indole; (1H-Indol-3-yl)-N-methylmethanamine; Delta9-Tetrahydrocannabinolate; Sideretin; 2,4-Dihydroxycinnamoyl-CoA; Ginsenoside C-K; (20S)-Ginsenoside Rh2; Ginsenoside Rh1; Bergamottin; Epoxybergamottin; 6',7'-Dihydroxybergamottin; 3,5-Dehydroshikimate; 5,8-Dihydroxypsoralen; 8-Hydroxybergapten; 6,7,8-Trihydroxycoumarin; Quillaic acid 3-O-beta-D-glucuronide; Quillaic acid 3-O-beta-D-galactosyl-1,2-beta-D-glucuronide; Quillaic acid 3-O-beta-D-xylosyl-1,3-(beta-D-galactosyl-1,2)-beta-D-glucuronide; Quillaic acid 3-O-alpha-L-rhamnosyl-1,3-(beta-D-galactosyl-1,2)-beta-D-glucuronide; Quillaic acid 3-O-beta-D-xylosyl-1,3-(beta-D-galactosyl-1,2)-beta-D-glucuronide-28-O-beta-D-fucoside; Quillaic acid 3-O-alpha-L-rhamnosyl-1,3-(beta-D-galactosyl-1,2)-beta-D-glucuronide-28-O-beta-D-fucoside; Quillaic acid 3-O-beta-D-xylosyl-1,3-(beta-D-galactosyl-1,2)-beta-D-glucuronide-28-O-alpha-L-rhamnosyl-1,2-beta-D-fucoside; Quillaic acid 3-O-alpha-L-rhamnosyl-1,3-(beta-D-galactosyl-1,2)-beta-D-glucuronide-28-O-alpha-L-rhamnosyl-1,2-beta-D-fucoside; Quillaic acid 3-O-beta-D-xylosyl-1,3-(beta-D-galactosyl-1,2)-beta-D-glucuronide-28-O-beta-D-xylosyl-1,4-alpha-L-rhamnosyl-1,2-beta-D-fucoside; Quillaic acid 3-O-alpha-L-rhamnosyl-1,3-(beta-D-galactosyl-1,2)-beta-D-glucuronide-28-O-beta-D-xylosyl-1,4-alpha-L-rhamnosyl-1,2-beta-D-fucoside; Quillaic acid 3-O-beta-D-xylosyl-1,3-(beta-D-galactosyl-1,2)-beta-D-glucuronide-28-O-beta-D-xylosyl-1,3-beta-D-xylosyl-1,4-alpha-L-rhamnosyl-1,2-beta-D-fucoside; Quillaic acid 3-O-alpha-L-rhamnosyl-1,3-(beta-D-galactosyl-1,2)-beta-D-glucuronide-28-O-beta-D-xylosyl-1,3-beta-D-xylosyl-1,4-alpha-L-rhamnosyl-1,2-beta-D-fucoside; Quillaic acid 3-O-beta-D-xylosyl-1,3-(beta-D-galactosyl-1,2)-beta-D-glucuronide-28-O-beta-D-apiosyl-1,3-beta-D-xylosyl-1,4-alpha-L-rhamnosyl-1,2-beta-D-fucoside; Quillaic acid 3-O-alpha-L-rhamnosyl-1,3-(beta-D-galactosyl-1,2)-beta-D-glucuronide-28-O-beta-D-apiosyl-1,3-beta-D-xylosyl-1,4-alpha-L-rhamnosyl-1,2-beta-D-fucoside; Quillaic acid 3-O-beta-D-xylosyl-1,3-(beta-D-galactosyl-1,2)-beta-D-glucuronide 28-O-beta-D-apiosyl-1,3-beta-D-xylosyl-1,4-(beta-D-glucosyl-1,3)-alpha-L-rhamnosyl-1,2-(alpha-L-rhamnosyl-1,3)-4-O-acetyl-beta-D-fucoside

Related pathways:
* Glycolysis / Gluconeogenesis; Citrate cycle (TCA cycle); Cysteine and methionine metabolism; Phenylalanine, tyrosine and tryptophan biosynthesis; Terpenoid backbone biosynthesis
